Solute transport > carrier-mediated transport > CDF superfamily > CaCA family > cation antiporter (CAX)
Elaeis guineensis, MapMan bin assignment (PLAZA 5.0)

Identifier: 24.2.9.1.1
Parent bin: Solute transport > carrier-mediated transport > CDF superfamily > CaCA family

Genes assigned to this bin (9):
p5.00_sc00004_p0211 p5.00_sc00244_p0002 p5.00_sc00064_p0010 p5.00_sc00213_p0023 p5.00_sc00080_p0060 p5.00_sc00077_p0006 p5.00_sc00001_p0548 p5.00_sc00035_p0116 p5.00_sc00062_p0017
